Phosphatidylethanolamine biosynthesis in Mongoliibacter ruber

Class: Phospholipid metabolism. Proteins placed by automatic annotation (unreviewed entries).

Sub-pathway: phosphatidylethanolamine from CDP-diacylglycerol
Step 2 of 2: phosphatidylserine decarboxylase (EC 4.1.1.65). Genes: psd (CLW00_11043, A0A2T0WGW2)
  a 1,2-diacyl-sn-glycero-3-phospho-L-serine + H(+) = a 1,2-diacyl-sn-glycero-3-phosphoethanolamine + CO2 [RHEA:20828]
